Organism: Malus domestica
Source: MapMan bin assignment (PLAZA 5.0)

Genes assigned to this bin (4):
MD14G1130600, MD10G1003000, MD06G1109600, MD05G1001800

MapMan bin: Cytoskeleton organisation > nuclear dynamics > nuclear shape determination > regulatory factor (SUN3/4/5)
Identifier: 20.4.3.4
Parent bin: Cytoskeleton organisation > nuclear dynamics > nuclear shape determination
